L-isoleucine biosynthesis in Mycobacterium simulans

Class: Amino-acid biosynthesis. Proteins placed by automatic annotation (unreviewed entries).

Sub-pathway: 2-oxobutanoate from L-threonine
Step 1 of 1: threonine ammonia-lyase (EC 4.3.1.19). Genes: ilvA (MSIMFB_02474, A0A7Z7IJZ2)
  L-threonine = 2-oxobutanoate + NH4(+) [RHEA:22108]

Sub-pathway: L-isoleucine from 2-oxobutanoate
Step 1 of 4: acetolactate synthase (EC 2.2.1.6). Genes: ilvB1 (MSIMFB_01629, A0A7Z7IIH6), ilvH (MSIMFB_01630, A0A7Z7IIK0), ilvG_1 (MSIMFB_01013, A0A7Z7IJ58), ilvG_2 (MSIMFB_02412, A0A7Z7IJY1), ilvG_3 (MSIMFB_02871, A0A7Z7IMH8), ilvB2 (MSIMFB_04896, A0A7Z7IPL1), ilvX (MSIMFB_04947, A0A7Z7IRX9), mdlC (MSIMFB_00850, A0A7Z7N888), alsS (MSIMFB_00400, A0A7Z7N8N0)
  2 pyruvate + H(+) = (2S)-2-acetolactate + CO2 [RHEA:25249]
Step 2 of 4: ketol-acid reductoisomerase (NADP(+)) (EC 1.1.1.86); ketol-acid reductoisomerase [NAD(P)(+)] (EC 1.1.1.383). Genes: ilvC (MSIMFB_01631, A0A7Z7IKE1)
  (2R)-2,3-dihydroxy-3-methylbutanoate + NADP(+) = (2S)-2-acetolactate + NADPH + H(+) [RHEA:22068]
  (2R,3R)-2,3-dihydroxy-3-methylpentanoate + NADP(+) = (S)-2-ethyl-2-hydroxy-3-oxobutanoate + NADPH + H(+) [RHEA:13493]
Step 3 of 4: dihydroxy-acid dehydratase (EC 4.2.1.9). Genes: ilvD (MSIMFB_00337, A0A7Z7N7R9)
  (2R)-2,3-dihydroxy-3-methylbutanoate = 3-methyl-2-oxobutanoate + H2O [RHEA:24809]
  (2R,3R)-2,3-dihydroxy-3-methylpentanoate = (S)-3-methyl-2-oxopentanoate + H2O [RHEA:27694]
Step 4 of 4: branched-chain-amino-acid transaminase (EC 2.6.1.42). Genes: ilvE (MSIMFB_03400, A0A7Z7NAP8)
  L-isoleucine + 2-oxoglutarate = (S)-3-methyl-2-oxopentanoate + L-glutamate [RHEA:24801]
  L-leucine + 2-oxoglutarate = 4-methyl-2-oxopentanoate + L-glutamate [RHEA:18321]
  L-valine + 2-oxoglutarate = 3-methyl-2-oxobutanoate + L-glutamate [RHEA:24813]
